Proteasomal Pup-dependent pathway in Streptomyces griseoflavus Tu4000

Class: Protein degradation. Proteins placed by automatic annotation (unreviewed entries).

Other members. Genes: pup (SSRG_05063, D9XT60), prcB (SSRG_05064, D9XT61), prcA (SSRG_05065, D9XT62), pafA (SSRG_05068, D9XT65)
